Lipopolysaccharide biosynthesis in Stappia sediminis

Class: Bacterial outer membrane biogenesis. Proteins placed by automatic annotation (unreviewed entries).

Member: 3-deoxy-8-phosphooctulonate synthase (EC 2.5.1.55). Genes: kdsA (GR183_06750, A0A7X3LT32)
  D-arabinose 5-phosphate + phosphoenolpyruvate + H2O = 3-deoxy-alpha-D-manno-2-octulosonate-8-phosphate + phosphate [RHEA:14053]
